Fatty acid degradation - Oecophyllibacter saccharovorans
KEGG pathway neh00071
Organism: Oecophyllibacter saccharovorans (Prokaryotes > Bacteria > Alphaproteobacteria > Oecophyllibacter)
The steps and any description are KEGG's general ones. This genome's genes are matched to them by orthology.
Only part of this genome's gene assignments is listed here.
Class: Metabolism > Lipid metabolism

Reactions
  Primary alcohol <=> Aldehyde. Primary alcohol + NAD+ <=> Aldehyde + NADH + H+ (R00623, EC 1.1.1.1). Catalysed by S-(hydroxymethyl)glutathione dehydrogenase / alcohol dehydrogenase: E3E11_00200; alcohol dehydrogenase, propanol-preferring: adhP (E3E11_05760).
